NAD(+) biosynthesis in Hydrocarboniphaga effusa AP103

Class: Cofactor biosynthesis. Proteins placed by automatic annotation (unreviewed entries).

Sub-pathway: iminoaspartate from L-aspartate (oxidase route)
Step 1 of 1: L-aspartate oxidase (EC 1.4.3.16). Genes: WQQ_05690 (I7ZFF3)
  L-aspartate + O2 = iminosuccinate + H2O2 [RHEA:25876]

Sub-pathway: quinolinate from L-kynurenine
Step 2 of 3: kynureninase (EC 3.7.1.3). Genes: kynU (WQQ_37240, I7Z9N7)
  L-kynurenine + H2O = anthranilate + L-alanine + H(+) [RHEA:16813]
  3-hydroxy-L-kynurenine + H2O = 3-hydroxyanthranilate + L-alanine + H(+) [RHEA:25143]

Sub-pathway: quinolinate from iminoaspartate
Step 1 of 1: quinolinate synthase (EC 2.5.1.72). Genes: nadA (WQQ_30570, I8T6D3)
  iminosuccinate + dihydroxyacetone phosphate = quinolinate + phosphate + 2 H2O + H(+) [RHEA:25888]

Sub-pathway: nicotinate D-ribonucleotide from quinolinate
Step 1 of 1: nicotinate-nucleotide diphosphorylase (carboxylating) (EC 2.4.2.19). Genes: WQQ_45950 (I8T2L5)
  nicotinate beta-D-ribonucleotide + CO2 + diphosphate = quinolinate + 5-phospho-alpha-D-ribose 1-diphosphate + 2 H(+) [RHEA:12733]

Sub-pathway: deamido-NAD(+) from nicotinate D-ribonucleotide
Step 1 of 1: nicotinate-nucleotide adenylyltransferase (EC 2.7.7.18). Genes: nadD (WQQ_12390, I7ZH94)
  nicotinate beta-D-ribonucleotide + ATP + H(+) = deamido-NAD(+) + diphosphate [RHEA:22860]

Sub-pathway: NAD(+) from deamido-NAD(+) (L-Gln route)
Step 1 of 1: NAD(+) synthase (glutamine-hydrolyzing) (EC 6.3.5.1). Genes: nadE (WQQ_24310, I7ZAF9)
  deamido-NAD(+) + L-glutamine + ATP + H2O = L-glutamate + AMP + diphosphate + NAD(+) + H(+) [RHEA:24384]
